A KEGG organism pathway
Organism: Elizabethkingia miricola (Prokaryotes > Bacteria > Bacteroidota > Elizabethkingia)
Derived from the reference map by orthology, which does not show that the pathway is active here.

[Genes]
tagO_1 (VO54_03299): putative undecaprenyl-phosphate N-acetylglucosaminyl 1-phosphate transferase [K02851; EC 2.7.8.33, 2.7.8.35]
tagO_2 (VO54_03347): putative undecaprenyl-phosphate N-acetylglucosaminyl 1-phosphate transferase [K02851; EC 2.7.8.33, 2.7.8.35]

Name of this pathway: O-Antigen repeat unit biosynthesis - Elizabethkingia miricola
KEGG pathway elb00542
Class: Metabolism > Glycan biosynthesis and metabolism
